Carbohydrate-active enzymes of one genome, by CAZy family (locus or protein name [GenBank protein]).
Glycoside Hydrolases (GH) in 5 proteins; GlycosylTransferases (GT) in 22 proteins; Carbohydrate-Binding Modules (CBM) in 1 proteins

GH18 (2): M5E89_10390 (fragment) [UQT38853.1]; M5E89_12705 (fragment) [UQT39193.1]
GH23 (1): M5E89_12855 [UQT39214.1]
GH170 (1): M5E89_14465 [UQT39450.1]
GHnc (1): M5E89_06755 [UQT40575.1]
GT2 (9): M5E89_13370 (fragment) [UQT39288.1]; M5E89_08955 (fragment) [UQT38645.1]; M5E89_06790 (fragment) [UQT40579.1]; M5E89_07785 (fragment) [UQT40811.1]; M5E89_13375 (fragment) [UQT39289.1]; M5E89_08990 [UQT38651.1]; M5E89_09265 (fragment) [UQT38693.1]; M5E89_09270 [UQT38694.1]; M5E89_10405 [UQT38856.1]
GT8 (2): M5E89_02360 (fragment) [UQT39947.1]; M5E89_02390 [UQT39953.1]
GT9 (1): M5E89_10220 (fragment) [UQT38827.1]
GT19 (1): M5E89_04395 (LpxB) [UQT40233.1]
GT25 (1): M5E89_02375 (fragment) [UQT39950.1]
GT28 (2): M5E89_06265 (fragment) [UQT40508.1]; M5E89_06260 (fragment) [UQT40507.1]
GT51 (1): M5E89_09720 [UQT38762.1]
GT83 (2): M5E89_13540 (fragment) [UQT39308.1]; M5E89_15275 (fragment) [UQT39569.1]
GT111 (1): M5E89_09075 [UQT38664.1]
GT131 (1): M5E89_08995 [UQT38652.1]
GTnc (1): M5E89_02385 (fragment) [UQT39952.1]
CBM50 (1): M5E89_00930 [UQT39731.1]

Together, these records describe Acidaminococcus intestini 14 LG.